# Tyrosine metabolism - Acidianus sp. HS-5
KEGG pathway acih00350
Organism: Acidianus sp. HS-5 (Prokaryotes > Archaea > Thermoproteota > Acidianus)
Projected from a reference pathway through KEGG orthologs, so not all of it need apply to this organism.
Class: Metabolism > Amino acid metabolism

## Reactions
L-Tyrosine <=> 3-(4-Hydroxyphenyl)pyruvate. L-Tyrosine + 2-Oxoglutarate <=> 3-(4-Hydroxyphenyl)pyruvate + L-Glutamate (R00734, EC 2.6.1.1, 2.6.1.9). Catalysed by aspartate aminotransferase: HS5_27590; histidinol-phosphate aminotransferase: HS5_23600, HS5_25470.
4-Hydroxyphenylacetate => 3,4-Dihydroxyphenylacetate. 4-Hydroxyphenylacetate + Oxygen + NADH + H+ <=> 3,4-Dihydroxyphenylacetate + NAD+ + H2O (R02698, EC 1.14.14.9). Catalysed by 4-hydroxyphenylacetate 3-monooxygenase: HS5_11710.
3-Hydroxyphenylacetate => 3,4-Dihydroxyphenylacetate. 3-Hydroxyphenylacetate + Oxygen + NADH + H+ <=> 3,4-Dihydroxyphenylacetate + NAD+ + H2O (R03299, EC 1.14.14.9). Catalysed by 4-hydroxyphenylacetate 3-monooxygenase: HS5_11710.
